L-serine biosynthesis in Oryza glaberrima

Class: Amino-acid biosynthesis. Proteins placed by automatic annotation (unreviewed entries).

Sub-pathway: L-serine from 3-phospho-D-glycerate
Step 1 of 3: phosphoglycerate dehydrogenase (EC 1.1.1.95). Genes: LOC127770055 (I1PQC4), LOC127777578 (I1Q485), LOC127782232 (I1QJ44)
  (2R)-3-phosphoglycerate + NAD(+) = 3-phosphooxypyruvate + NADH + H(+) [RHEA:12641]
Step 2 of 3: phosphoserine transaminase (EC 2.6.1.52). Genes: LOC127766209 (I1P7R6)
  O-phospho-L-serine + 2-oxoglutarate = 3-phosphooxypyruvate + L-glutamate [RHEA:14329]
  4-(phosphooxy)-L-threonine + 2-oxoglutarate = (R)-3-hydroxy-2-oxo-4-phosphooxybutanoate + L-glutamate [RHEA:16573]
Step 3 of 3: phosphoserine phosphatase (EC 3.1.3.3). Genes: LOC127753842 (I1R1M3)
  O-phospho-L-serine + H2O = L-serine + phosphate [RHEA:21208]
